# Fank1
Organism: Rattus norvegicus (translated from human by orthology)
Identifier: A0A8I6ATF4

Regulation collected from pathway and interaction resources:
1. A0A0G2JSI8 regulates transcription of Fank1 [HTRIdb; PMID 20610535]
2. E2f4 regulates transcription of Fank1 [HTRIdb; PMID 17531812]
3. Foxp3 regulates transcription of Fank1 [HTRIdb; PMID 20554955]